A KEGG organism pathway
Organism: Eulemur rufifrons (Bennett's brown lemur) (Eukaryotes > Animals > Mammals > Primates)
The steps and any description are KEGG's general ones. This genome's genes are matched to them by orthology.
Only part of this genome's gene assignments is listed here.

Interactions and regulation (reference wiring, genes placed by orthology)
* EGF activates EGFR.
* EGFR activates PLCG1/PLCG2 and SHC1 group (SHC1, SHC2, SHC3, SHC4) by phosphorylation.
* EGFR activates PIK3CA group (PIK3CA, PIK3CB, PIK3CD, PIK3R2, PIK3R1, 138390622 [PIK3R1_2_3]).
* PLCG1/PLCG2 activates D-myo-Inositol 1,4,5-trisphosphate and Diacylglycerol.
* Diacylglycerol activates PRKCA/PRKCB/PRKCG.
* PRKCA/PRKCB/PRKCG indirectly activates HRAS/KRAS/NRAS.
* HRAS/KRAS/NRAS activates BRAF/RAF1/ARAF and PIK3CA group.
* PIK3CA group activates Phosphatidylinositol-3,4,5-trisphosphate.
* Phosphatidylinositol-3,4,5-trisphosphate activates AKT2/AKT3/AKT1.
* AKT2/AKT3/AKT1 activates MTOR by phosphorylation.
* BRAF/RAF1/ARAF activates MAP2K1/MAP2K2 by phosphorylation.
* MAP2K1/MAP2K2 activates MAPK3/MAPK1 by phosphorylation.
* SHC1 group activates GRB2.
* GRB2 activates SOS2/SOS1.
* SOS2/SOS1 activates HRAS/KRAS/NRAS.
* PDGFA/PDGFB activates PDGFRA/PDGFRB.
* PDGFRA/PDGFRB activates PLCG1/PLCG2 and SHC1 group by phosphorylation.
* PDGFRA/PDGFRB activates PIK3CA group.
* IGF1 activates IGF1R.
* IGF1R activates PLCG1/PLCG2 and SHC1 group by phosphorylation.
* IGF1R activates PIK3CA group.
* Calcium cation activates PRKCA/PRKCB/PRKCG.
* CAMK1D group (CAMK1D, CAMK1G, CAMK1, CAMK2D, CAMK2G, CAMK2B, CAMK2A, CAMK4) indirectly activates HRAS/KRAS/NRAS.
* PTEN has lost its interaction with Phosphatidylinositol-3,4,5-trisphosphate.
* TP53 induces expression of CDKN1A.
* CDKN1A inhibits the complex of CCND1 + CDK4/CDK6.
* The complex of CCND1 + CDK4/CDK6 phosphorylates RB1.
* RB1 dissociates from E2F1/E2F2/E2F3.
* D-myo-Inositol 1,4,5-trisphosphate activates PLCG1/PLCG2.
* TP53 has lost its interaction with CDKN1A, GADD45G/GADD45A/GADD45B, BAX, BAK1, DDB2 and POLK.
* The complex of CCND1 + CDK4/CDK6 phosphorylates RB1.

Genes
* PIK3CA (138386476): phosphatidylinositol-4,5-bisphosphate 3-kinase catalytic subunit alpha/beta/delta [K00922; EC 2.7.1.153]
* PIK3CB (138386643): phosphatidylinositol-4,5-bisphosphate 3-kinase catalytic subunit alpha/beta/delta [K00922; EC 2.7.1.153]
* PIK3CD (138390436): phosphatidylinositol-4,5-bisphosphate 3-kinase catalytic subunit alpha/beta/delta [K00922; EC 2.7.1.153]
* PTEN (138375975): phosphatidylinositol-3,4,5-trisphosphate 3-phosphatase and dual-specificity protein phosphatase PTEN [K01110; EC 3.1.3.16, 3.1.3.48, 3.1.3.67]
* PLCG1 (138401153): phosphatidylinositol phospholipase C, gamma-1 [K01116; EC 3.1.4.11]
* CDK4 (138396296): cyclin-dependent kinase 4 [K02089; EC 2.7.11.22]
* CDK6 (138377191): cyclin-dependent kinase 6 [K02091; EC 2.7.11.22]
* BAX (138374713): apoptosis regulator BAX [K02159]
* PIK3R2 (138388382): phosphoinositide-3-kinase regulatory subunit alpha/beta/delta [K02649]
* 138390622: phosphoinositide-3-kinase regulatory subunit alpha/beta/delta [K02649]
* PIK3R1 (138398271): phosphoinositide-3-kinase regulatory subunit alpha/beta/delta [K02649]
* PRKCA (138392202): classical protein kinase C alpha type [K02677; EC 2.7.11.13]
* HRAS (138384729): GTPase HRas [K02833]
* SOS2 (138394642): son of sevenless [K03099]
* SOS1 (138399764): son of sevenless [K03099]
* POLK (138398430): DNA polymerase kappa [K03511; EC 2.7.7.7]
* EGF (138375527): epidermal growth factor [K04357]
* PDGFA (138394180): platelet-derived growth factor subunit A [K04359]
* EGFR (138377172): epidermal growth factor receptor [K04361; EC 2.7.10.1]
* PDGFRA (138375048): platelet-derived growth factor receptor alpha [K04363; EC 2.7.10.1]
* GRB2 (138392224): growth factor receptor-bound protein 2 [K04364]
* BRAF (138377615): B-Raf proto-oncogene serine/threonine-protein kinase [K04365; EC 2.7.11.1]
* RAF1 (138392974): RAF proto-oncogene serine/threonine-protein kinase [K04366; EC 2.7.11.1]
* MAP2K1 (138392142): mitogen-activated protein kinase kinase 1 [K04368; EC 2.7.12.2]
* MAP2K2 (138390757): mitogen-activated protein kinase kinase 2 [K04369; EC 2.7.12.2]
* MAPK3 (138394041): mitogen-activated protein kinase 1/3 [K04371; EC 2.7.11.24]
* MAPK1 (138401920): mitogen-activated protein kinase 1/3 [K04371; EC 2.7.11.24]
* GADD45G (138387117): growth arrest and DNA-damage-inducible protein [K04402]
* GADD45A (138389590): growth arrest and DNA-damage-inducible protein [K04402]
* GADD45B (138402112): growth arrest and DNA-damage-inducible protein [K04402]
* TP53 (138391902): tumor protein p53 [K04451]
* AKT2 (138374757): RAC serine/threonine-protein kinase [K04456; EC 2.7.11.1]
* AKT3 (138393399): RAC serine/threonine-protein kinase [K04456; EC 2.7.11.1]
* AKT1 (138396936): RAC serine/threonine-protein kinase [K04456; EC 2.7.11.1]
* CCND1 (138385387): G1/S-specific cyclin-D1 [K04503]
* CAMK2D (138375514): calcium/calmodulin-dependent protein kinase (CaM kinase) II [K04515; EC 2.7.11.17]
* CAMK2G (138376203): calcium/calmodulin-dependent protein kinase (CaM kinase) II [K04515; EC 2.7.11.17]
* CAMK2B (138377307): calcium/calmodulin-dependent protein kinase (CaM kinase) II [K04515; EC 2.7.11.17]
* CAMK2A (138393213): calcium/calmodulin-dependent protein kinase (CaM kinase) II [K04515; EC 2.7.11.17]
* IGF1R (138381495): insulin-like growth factor 1 receptor [K05087; EC 2.7.10.1]
* PDGFRB (138392964): platelet-derived growth factor receptor beta [K05089; EC 2.7.10.1]
* IGF1 (138397492): insulin-like growth factor 1 [K05459]
* PLCG2 (138402189): phosphatidylinositol phospholipase C, gamma-2 [K05859; EC 3.1.4.11]
* CAMK4 (138398291): calcium/calmodulin-dependent protein kinase IV [K05869; EC 2.7.11.17]
* SHC1 (138390807): SHC-transforming protein 1 [K06279]
* RB1 (138382728): retinoblastoma-associated protein [K06618]
* E2F3 (138399182): transcription factor E2F3 [K06620]
* CDKN1A (138395295): cyclin-dependent kinase inhibitor 1A [K06625]
* MTOR (138390449): serine/threonine-protein kinase mTOR [K07203; EC 2.7.11.1]
* KRAS (138397627): GTPase KRas [K07827]
* NRAS (138390105): GTPase NRas [K07828]
* CAMK1D (138375286): calcium/calmodulin-dependent protein kinase I [K08794; EC 2.7.11.17]
* CAMK1G (138375687): calcium/calmodulin-dependent protein kinase I [K08794; EC 2.7.11.17]
* CAMK1 (138388271): calcium/calmodulin-dependent protein kinase I [K08794; EC 2.7.11.17]
* ARAF (138379095): A-Raf proto-oncogene serine/threonine-protein kinase [K08845; EC 2.7.11.1]
* E2F2 (138389231): transcription factor E2F2 [K09389]
* DDB2 (138385266): DNA damage-binding protein 2 [K10140]
* BAK1 (138395333): Bcl-2 homologous antagonist/killer [K14021]
* PDGFB (138396609): platelet-derived growth factor subunit B [K17386]
* SHC2 (138374123): SHC-transforming protein 2 [K17447]
* SHC3 (138387115): SHC-transforming protein 3 [K17448]
* SHC4 (138376166): SHC-transforming protein 4 [K17449]
* E2F1 (138400878): transcription factor E2F1 [K17454]
* PRKCB (138394202): classical protein kinase C beta type [K19662; EC 2.7.11.13]
* PRKCG (138374514): classical protein kinase C gamma type [K19663; EC 2.7.11.13]

The pathway described above: Glioma - Eulemur rufifrons (Bennett's brown lemur)
KEGG pathway eruf05214
Class: Human Diseases > Cancer: specific types
